# Protein homeostasis > ubiquitin-proteasome system > ubiquitin-fold protein conjugation > Cullin-based ubiquitylation complexes

Organism: Coffea canephora
Source: MapMan bin assignment (PLAZA 5.0)

Protein homeostasis > ubiquitin-proteasome system > ubiquitin-fold protein conjugation > Cullin-based ubiquitylation complexes > SKP1-CUL1-FBX (SCF) E3 ubiquitin ligase complexes (75):
Cc00_g01300, Cc00_g07130, Cc00_g13900, Cc00_g19110, Cc00_g24620, Cc00_g27050, Cc00_g27470, Cc00_g31150, Cc01_g01920, Cc01_g01930, Cc01_g01940, Cc01_g02380, Cc01_g05700, Cc01_g06240, Cc01_g14960, Cc01_g18840, Cc01_g20500, Cc02_g02170, Cc02_g02670, Cc02_g12440, Cc02_g20070, Cc02_g22460, Cc02_g23620, Cc02_g29700, Cc02_g34400,
Cc02_g37910, Cc02_g38110, Cc02_g38810, Cc03_g00510, Cc03_g02030, Cc03_g06100, Cc03_g06540, Cc03_g07170, Cc03_g07520, Cc03_g07530, Cc03_g09980, Cc03_g12190, Cc04_g11930, Cc04_g11950, Cc04_g11960, Cc04_g12080, Cc05_g01200, Cc05_g03750, Cc05_g06390, Cc05_g08680, Cc05_g08700, Cc05_g15820, Cc06_g05690, Cc06_g05910, Cc06_g09830,
Cc06_g12220, Cc06_g13930, Cc06_g16460, Cc06_g19620, Cc07_g03920, Cc07_g04100, Cc07_g04590, Cc07_g06140, Cc07_g06400, Cc07_g11120, Cc07_g14850, Cc07_g15070, Cc08_g05810, Cc09_g00810, Cc09_g00820, Cc09_g05180, Cc09_g10180, Cc09_g10430, Cc10_g04870, Cc10_g06830, Cc10_g07400, Cc10_g12020, Cc10_g13230, Cc11_g00800, Cc11_g04270

Protein homeostasis > ubiquitin-proteasome system > ubiquitin-fold protein conjugation > Cullin-based ubiquitylation complexes > CUL3-BTB E3 ubiquitin ligase complexes (26):
Cc00_g05760, Cc00_g34080, Cc00_g34510, Cc01_g07430, Cc01_g17030, Cc01_g19810, Cc01_g20420, Cc02_g05680, Cc02_g05690, Cc02_g07400, Cc02_g19730, Cc02_g21030, Cc02_g38830, Cc03_g15070, Cc04_g10750, Cc05_g15470, Cc06_g05440, Cc07_g06850, Cc07_g06970, Cc07_g07000, Cc08_g07000, Cc08_g15590, Cc10_g12000, Cc10_g13590, Cc11_g00210,
Cc11_g13120

Protein homeostasis > ubiquitin-proteasome system > ubiquitin-fold protein conjugation > Cullin-based ubiquitylation complexes > CUL4-DDB1 E3 ubiquitin ligase complexes (10):
- Cc01_g11710
- Cc01_g17710
- Cc02_g39010
- Cc05_g01450
- Cc05_g02820
- Cc06_g23460
- Cc08_g15740
- Cc09_g01080
- Cc09_g10380
- Cc10_g15570

Identifier: 19.2.2.8
Parent bin: Protein homeostasis > ubiquitin-proteasome system > ubiquitin-fold protein conjugation
Child terms with annotated genes: Protein homeostasis > ubiquitin-proteasome system > ubiquitin-fold protein conjugation > Cullin-based ubiquitylation complexes > SKP1-CUL1-FBX (SCF) E3 ubiquitin ligase complexes (75); Protein homeostasis > ubiquitin-proteasome system > ubiquitin-fold protein conjugation > Cullin-based ubiquitylation complexes > CUL3-BTB E3 ubiquitin ligase complexes (26); Protein homeostasis > ubiquitin-proteasome system > ubiquitin-fold protein conjugation > Cullin-based ubiquitylation complexes > CUL4-DDB1 E3 ubiquitin ligase complexes (10)
